Fatty acids biosynthesis in Syntrophotalea carbinolica DSM 2380

Genome GCF_000012885.1 (Thermodesulfobacteriota); 12 of 15 orthologous groups present.

- AccA, Acetyl-CoA carboxylase alpha subunit (COG0825; EC 6.4.1.2): PCAR_RS06945 (WP_011340946.1, 317 aa)
- AccB, Biotin carboxyl carrier protein (COG0511): PCAR_RS11685 (WP_011341880.1, 158 aa)
- AccC, Biotin carboxylase (COG0439; EC 6.3.4.14): PCAR_RS06410 (WP_011340837.1, 411 aa), PCAR_RS11635 (WP_011341873.1, 389 aa)
- AccD, Acetyl-CoA carboxylase beta subunit (COG0777; EC 6.4.1.2): PCAR_RS04455 (WP_011340439.1, 282 aa)
- FabD, Malonyl CoA-acyl carrier protein transacylase (COG0331; EC 2.3.1.39): PCAR_RS08085 (WP_011341166.1, 304 aa)
- FabH, 3-oxoacyl-[acyl-carrier-protein] synthase III (COG0332; EC 2.3.1.41;EC 2.3.1.180): PCAR_RS08080 (WP_011341165.1, 327 aa), PCAR_RS16140 (WP_011342775.1, 329 aa)
- FabG, 3-oxoacyl-[acyl-carrier-protein] reductase (COG1028; EC 1.1.1.100): PCAR_RS05335 (WP_148204306.1, 284 aa), PCAR_RS06230 (WP_011340801.1, 253 aa), PCAR_RS06415 (WP_011340838.1, 249 aa), PCAR_RS06505 (WP_011340857.1, 266 aa), PCAR_RS07680 (WP_011341089.1, 257 aa), PCAR_RS08090 (WP_011341167.1, 245 aa), PCAR_RS11370 (WP_011341819.1, 261 aa), PCAR_RS14515 (WP_011342446.1, 247 aa)
- FabA, 3-hydroxymyristoyl/3-hydroxydecanoyl-[acyl carrier protein] dehydratase (COG0764; EC 4.2.1.59): PCAR_RS07105 (WP_011340978.1, 147 aa), PCAR_RS14455 (WP_011342434.1, 132 aa)
- FabI, Enoyl-[acyl-carrier-protein] reductase (COG0623; EC 1.3.1.9): PCAR_RS11250 (WP_011341796.1, 255 aa)
- FabB, 3-oxoacyl-[acyl-carrier-protein] synthase (COG0304; EC 2.3.1.41): PCAR_RS08100 (WP_011341169.1, 410 aa), PCAR_RS14425 (WP_011342428.1, 269 aa), PCAR_RS14430 (WP_011342429.1, 395 aa), PCAR_RS14500 (WP_011342443.1, 409 aa), PCAR_RS14510 (WP_011342445.1, 404 aa)
- FadB, 3-hydroxyacyl-CoA dehydrogenase (COG1250; EC 1.1.1.35): PCAR_RS02420 (WP_011340028.1, 304 aa)
- AcpP, Acyl carrier protein (COG0236): PCAR_RS08095 (WP_011341168.1, 77 aa), PCAR_RS14435 (WP_011342430.1, 83 aa)
Not found in this genome: PaaJ (COG0183), CaiD (COG1024), CaiA (COG1960)
